UDP-alpha-D-xylose biosynthesis in Aspergillus welwitschiae

Class: Nucleotide-sugar biosynthesis. Proteins placed by automatic annotation (unreviewed entries).

Sub-pathway: UDP-alpha-D-xylose from UDP-alpha-D-glucuronate
Step 1 of 1: UDP-glucuronate decarboxylase (EC 4.1.1.35). Genes: BDQ94DRAFT_157632 (A0A3F3QC81)
  UDP-alpha-D-glucuronate + H(+) = UDP-alpha-D-xylose + CO2 [RHEA:23916]
